One subsystem of AGORA2 Acinetobacter nosocomialis WC 487, a genome-scale metabolic model of Acinetobacter nosocomialis WC 487, version 2.01: 12 reactions and 11 genes.

1. adenylsuccinate lyase, EC 4.3.2.2
   N6-(1,2-Dicarboxyethyl)-AMP <=> AMP + Fumarate  (cytosol)
   Genes: Acinetobacter_nosocomialis_WC_487__.RAST.CDS.3663

2. adenylosuccinate lyase, EC 4.3.2.2
   (S)-2-[5-Amino-1-(5-phospho-D-ribosyl)imidazole-4-carboxamido]succinate <=> 5-Amino-1-(5-Phospho-D-ribosyl)imidazole-4-carboxamide + Fumarate  (cytosol)
   Genes: Acinetobacter_nosocomialis_WC_487__.RAST.CDS.3663

3. Phosphoribosylaminoimidazolecarboxamide Formyltransferase, EC 2.1.2.3
   10-Formyltetrahydrofolate + 5-Amino-1-(5-Phospho-D-ribosyl)imidazole-4-carboxamide <=> 5-Formamido-1-(5-phospho-D-ribosyl)imidazole-4-carboxamide + 5,6,7,8-Tetrahydrofolate  (cytosol)
   Genes: 903917.3.3181_12.peg

4. IMP Cyclohydrolase, EC 2.1.2.3, 3.5.4.10
   H2O + IMP <=> 5-Formamido-1-(5-phospho-D-ribosyl)imidazole-4-carboxamide  (cytosol)
   Genes: 903917.3.3181_12.peg

5. Glutamine Phosphoribosyldiphosphate Amidotransferase, EC 2.4.2.14
   L-glutamine + H2O + 5-Phospho-alpha-D-ribose 1-diphosphate => L-glutamate + Diphosphate + 5-Phospho-beta-D-ribosylamine  (cytosol)
   Genes: 903917.3.2655.peg

6. phosphoribosylglycinamide synthetase, EC 6.3.4.13
   ATP + Glycine + 5-Phospho-beta-D-ribosylamine => ADP + N1-(5-Phospho-D-ribosyl)glycinamide + H+ + phosphate  (cytosol)
   Genes: 903917.3.3182.peg

7. phosphoribosylglycinamide formyltransferase, irreversible, EC 2.1.2.2
   10-Formyltetrahydrofolate + N1-(5-Phospho-D-ribosyl)glycinamide => N2-Formyl-N1-(5-phospho-D-ribosyl)glycinamide + H+ + 5,6,7,8-Tetrahydrofolate  (cytosol)
   Genes: 903917.3.1424_3.peg or 903917.3.3276_4.peg

8. Phosphoribosylformylglycinamidine Synthase, EC 6.3.5.3
   ATP + N2-Formyl-N1-(5-phospho-D-ribosyl)glycinamide + L-glutamine + H2O => ADP + 2-(Formamido)-N1-(5-phospho-D-ribosyl)acetamidine + L-glutamate + H+ + phosphate  (cytosol)
   Genes: 903917.3.1401_5_6.peg or 903917.3.1401_5_6.peg

9. phosphoribosylaminoimidazole synthase, EC 6.3.3.1
   ATP + 2-(Formamido)-N1-(5-phospho-D-ribosyl)acetamidine => ADP + 5-amino-1-(5-phospho-D-ribosyl)imidazole + 2 H+ + phosphate  (cytosol)
   Genes: 903917.3.1423_8.peg

10. Phosphoribosylaminoimidazole carboxylase, EC 4.1.1.21
   5-amino-1-(5-phospho-D-ribosyl)imidazole + ATP + Bicarbonate => 5-amino-1-(5-phospho-D-ribosyl)imidazole-4-carboxylate + ADP + H+ + phosphate  (cytosol)
   Genes: 903917.3.290_9.peg

11. phosphoribosylaminoimidazolesuccinocarboxamide synthase, EC 6.3.2.6
   5-amino-1-(5-phospho-D-ribosyl)imidazole-4-carboxylate + L-aspartate + ATP => (S)-2-[5-Amino-1-(5-phospho-D-ribosyl)imidazole-4-carboxamido]succinate + ADP + H+ + phosphate  (cytosol)
   Genes: 903917.3.3220_10.peg

12. GAR transformylase-T, EC 2.1.2.-
   ATP + Formate + N1-(5-Phospho-D-ribosyl)glycinamide => ADP + N2-Formyl-N1-(5-phospho-D-ribosyl)glycinamide + H+ + phosphate  (cytosol)
   Genes: Acinetobacter_nosocomialis_WC_487__.RAST.CDS.3395

Genes: Acinetobacter_nosocomialis_WC_487__.RAST.CDS.3663, 903917.3.3181_12.peg, 903917.3.290_9.peg, 903917.3.1424_3.peg, 903917.3.3276_4.peg, Acinetobacter_nosocomialis_WC_487__.RAST.CDS.3395, 903917.3.2655.peg, 903917.3.3182.peg, 903917.3.1423_8.peg, 903917.3.3220_10.peg, 903917.3.1401_5_6.peg

Subsystem: Purine synthesis